MapMan bin: Vesicle trafficking > endocytic trafficking > endocytic recycling
Species: Chenopodium quinoa
Database: MapMan bin assignment (MapMan store resource 546)
Identifier: 22.3.3
Parent bin: Vesicle trafficking > endocytic trafficking
Child terms with annotated genes: Vesicle trafficking > endocytic trafficking > endocytic recycling > regulatory protein (EHD) (5)

Vesicle trafficking > endocytic trafficking > endocytic recycling > regulatory protein (EHD) (5):
- aur62020346-ra
- aur62021885-ra
- aur62012773-ra
- aur62015877-ra
- aur62008890-ra
